MapMan bin: Photosynthesis > photophosphorylation > chlororespiration > NADH dehydrogenase-like (NDH) complex > subcomplex A > component NdhJ
Species: Triticum turgidum
Database: MapMan bin assignment (PLAZA 5.0)
Identifier: 1.1.8.1.2.3
Parent bin: Photosynthesis > photophosphorylation > chlororespiration > NADH dehydrogenase-like (NDH) complex > subcomplex A

Genes assigned to this bin (1):
- TRITD3Bv1G076320
